Sulfur relay system - Propithecus coquereli (Coquerel's sifaka)
KEGG pathway pcoq04122
Organism: Propithecus coquereli (Coquerel's sifaka) (Eukaryotes > Animals > Mammals > Primates)
Genes are placed on KEGG's reference pathway by orthology. The organism may not use every step.
Class: Genetic Information Processing > Folding, sorting and degradation

Ubiquitin and ubiquitin-like proteins (Ubls) are signalling messengers that control many cellular functions, such as cell proliferation, apoptosis, and DNA repair. It is suggested that Ub-protein modification evolved from prokaryotic sulfurtransfer systems. Molybdenum cofactor (Moco) and thiamin are sulfur-containing cofactors whose biosynthesis includes a key sulfur transfer step that uses unique sulfur carrier proteins, MoaD and ThiS. Ubiquitin, MoaD, and ThiS are all structurally related proteins whose C-termini are activated through adenylation by homologous E1-like enzymes. s2T biosynthesis may share similar chemistry with Moco and thiamin synthesis. In Saccharomyces cerevisiae, Urm1 and Uba4 function as part of a ubl protein conjugation system, though they have sequence homology to bacterial sulfur-transfer enzymes and the ability to function in sulfur transfer.

## Interactions and regulation (reference wiring, genes placed by orthology)
NFS1 activates MPST/TST.
MPST/TST activates MOCS3.
CTU1 activates CTU2.
NFS1 activates MOCS3.
URM1 activates MOCS3.
MOCS2 binds MOCS3.

## Genes
MPST (105805210): 3-mercaptopyruvate sulfurtransferase isoform X1 [K01011; EC 2.8.1.1, 2.8.1.2]
TST (105805212): thiosulfate sulfurtransferase [K01011; EC 2.8.1.1, 2.8.1.2]
MOCS2 (105819130): molybdopterin synthase catalytic subunit [K03635; EC 2.8.1.12]
NFS1 (105827592): cysteine desulfurase, mitochondrial [K04487; EC 2.8.1.7]
MOCS3 (105824840): adenylyltransferase and sulfurtransferase MOCS3 [K11996; EC 2.7.7.80, 2.8.1.11]
URM1 (105806647): ubiquitin related modifier 1 [K12161]
CTU1 (105809343): cytoplasmic tRNA 2-thiolation protein 1 [K14168; EC 2.7.7.-]
CTU2 (105821063): cytoplasmic tRNA 2-thiolation protein 2 [K14169]
